Glyoxylate cycle in Halomonas cerina

Class: Carbohydrate metabolism. Proteins placed by automatic annotation (unreviewed entries).

Sub-pathway: (S)-malate from isocitrate
Step 2 of 2: malate synthase (EC 2.3.3.9). Genes: glcB (FHR94_001420, A0A839V9Q2)
  glyoxylate + acetyl-CoA + H2O = (S)-malate + CoA + H(+) [RHEA:18181]
